A KEGG organism pathway
Organism: Marisediminicola antarctica (Prokaryotes > Bacteria > Actinomycetota > Marisediminicola)
Genes are placed on KEGG's reference pathway by orthology. The organism may not use every step.

Reactions:
- UDP-N-acetyl-alpha-D-glucosamine => UDP-N-acetyl-3-(1-carboxyvinyl)-D-glucosamine. Phosphoenolpyruvate + UDP-N-acetyl-alpha-D-glucosamine <=> UDP-N-acetyl-3-(1-carboxyvinyl)-D-glucosamine + Orthophosphate (R00660, EC 2.5.1.7). Catalysed by UDP-N-acetylglucosamine 1-carboxyvinyltransferase: BHD05_14775.
- UDP-N-acetyl-3-(1-carboxyvinyl)-D-glucosamine => UDP-N-acetylmuramate. UDP-N-acetylmuramate + NAD+ <=> UDP-N-acetyl-3-(1-carboxyvinyl)-D-glucosamine + NADH + H+ (R03191, EC 1.3.1.98). Catalysed by UDP-N-acetylmuramate dehydrogenase: BHD05_00745.
- UDP-N-acetylmuramate => UDP-N-acetylmuramoyl-L-alanine. ATP + UDP-N-acetylmuramate + L-Alanine <=> ADP + Orthophosphate + UDP-N-acetylmuramoyl-L-alanine (R03193, EC 6.3.2.8). Catalysed by UDP-N-acetylmuramate--alanine ligase: BHD05_11580.
- UDP-N-acetylmuramoyl-L-alanine => UDP-N-acetylmuramoyl-L-alanyl-D-glutamate. ATP + UDP-N-acetylmuramoyl-L-alanine + D-Glutamate <=> ADP + Orthophosphate + UDP-N-acetylmuramoyl-L-alanyl-D-glutamate (R02783, EC 6.3.2.9). Catalysed by UDP-N-acetylmuramoylalanine--D-glutamate ligase: murD (BHD05_11595).
- UDP-N-acetylmuramoyl-L-alanyl-gamma-D-glutamyl-L-lysine + D-Alanyl-D-alanine => UDPMurNAc(oyl-L-Ala-D-gamma-Glu-L-Lys-D-Ala-D-Ala). ATP + UDP-N-acetylmuramoyl-L-alanyl-gamma-D-glutamyl-L-lysine + D-Alanyl-D-alanine <=> ADP + Orthophosphate + UDPMurNAc(oyl-L-Ala-D-gamma-Glu-L-Lys-D-Ala-D-Ala) (R04573, EC 6.3.2.10). Catalysed by UDP-N-acetylmuramoyl-tripeptide--D-alanyl-D-alanine ligase: BHD05_11605.
- UDPMurNAc(oyl-L-Ala-D-gamma-Glu-L-Lys-D-Ala-D-Ala) + di-trans,poly-cis-Undecaprenyl phosphate => MurAc(oyl-L-Ala-D-gamma-Glu-L-Lys-D-Ala-D-Ala)-diphospho-undecaprenol. UDPMurNAc(oyl-L-Ala-D-gamma-Glu-L-Lys-D-Ala-D-Ala) + di-trans,poly-cis-Undecaprenyl phosphate <=> UMP + MurAc(oyl-L-Ala-D-gamma-Glu-L-Lys-D-Ala-D-Ala)-diphospho-undecaprenol (R05629, EC 2.7.8.13). Catalysed by phospho-N-acetylmuramoyl-pentapeptide-transferase: BHD05_11600.
- MurAc(oyl-L-Ala-D-gamma-Glu-L-Lys-D-Ala-D-Ala)-diphospho-undecaprenol => Undecaprenyl-diphospho-N-acetylmuramoyl-(N-acetylglucosamine)-L-alanyl-gamma-D-glutamyl-L-lysyl-D-alanyl-D-alanine. MurAc(oyl-L-Ala-D-gamma-Glu-L-Lys-D-Ala-D-Ala)-diphospho-undecaprenol + UDP-N-acetyl-alpha-D-glucosamine <=> Undecaprenyl-diphospho-N-acetylmuramoyl-(N-acetylglucosamine)-L-alanyl-gamma-D-glutamyl-L-lysyl-D-alanyl-D-alanine + UDP (R05662, EC 2.4.1.227). Catalysed by UDP-N-acetylglucosamine--N-acetylmuramyl-(pentapeptide) pyrophosphoryl-undecaprenol N-acetylglucosamine transferase: BHD05_11585.
- UDP-N-acetylmuramoyl-L-alanyl-D-glutamate => UDP-N-acetylmuramoyl-L-alanyl-gamma-D-glutamyl-meso-2,6-diaminopimelate. ATP + UDP-N-acetylmuramoyl-L-alanyl-D-glutamate + meso-2,6-Diaminoheptanedioate <=> ADP + Orthophosphate + UDP-N-acetylmuramoyl-L-alanyl-gamma-D-glutamyl-meso-2,6-diaminopimelate (R02788, EC 6.3.2.13). Catalysed by UDP-N-acetylmuramoyl-L-alanyl-D-glutamate--2,6-diaminopimelate ligase: BHD05_11610.
- UDP-N-acetylmuramoyl-L-alanyl-gamma-D-glutamyl-meso-2,6-diaminopimelate + D-Alanyl-D-alanine => UDP-N-acetylmuramoyl-L-alanyl-D-glutamyl-6-carboxy-L-lysyl-D-alanyl-D-alanine. ATP + UDP-N-acetylmuramoyl-L-alanyl-gamma-D-glutamyl-meso-2,6-diaminopimelate + D-Alanyl-D-alanine <=> ADP + Orthophosphate + UDP-N-acetylmuramoyl-L-alanyl-D-glutamyl-6-carboxy-L-lysyl-D-alanyl-D-alanine (R04617, EC 6.3.2.10). Catalysed by UDP-N-acetylmuramoyl-tripeptide--D-alanyl-D-alanine ligase: BHD05_11605.
- UDP-N-acetylmuramoyl-L-alanyl-D-glutamyl-6-carboxy-L-lysyl-D-alanyl-D-alanine + di-trans,poly-cis-Undecaprenyl phosphate => Undecaprenyl-diphospho-N-acetylmuramoyl-L-alanyl-D-glutamyl-meso-2,6-diaminopimeloyl-D-alanyl-D-alanine. UDP-N-acetylmuramoyl-L-alanyl-D-glutamyl-6-carboxy-L-lysyl-D-alanyl-D-alanine + di-trans,poly-cis-Undecaprenyl phosphate <=> UMP + Undecaprenyl-diphospho-N-acetylmuramoyl-L-alanyl-D-glutamyl-meso-2,6-diaminopimeloyl-D-alanyl-D-alanine (R05630, EC 2.7.8.13). Catalysed by phospho-N-acetylmuramoyl-pentapeptide-transferase: BHD05_11600.
- Undecaprenyl-diphospho-N-acetylmuramoyl-L-alanyl-D-glutamyl-meso-2,6-diaminopimeloyl-D-alanyl-D-alanine => Undecaprenyl-diphospho-N-acetylmuramoyl-(N-acetylglucosamine)-L-alanyl-D-glutamyl-meso-2,6-diaminopimeloyl-D-alanyl-D-alanine. Undecaprenyl-diphospho-N-acetylmuramoyl-L-alanyl-D-glutamyl-meso-2,6-diaminopimeloyl-D-alanyl-D-alanine + UDP-N-acetyl-alpha-D-glucosamine <=> Undecaprenyl-diphospho-N-acetylmuramoyl-(N-acetylglucosamine)-L-alanyl-D-glutamyl-meso-2,6-diaminopimeloyl-D-alanyl-D-alanine + UDP (R05032, EC 2.4.1.227). Catalysed by UDP-N-acetylglucosamine--N-acetylmuramyl-(pentapeptide) pyrophosphoryl-undecaprenol N-acetylglucosamine transferase: BHD05_11585.
- UDP-N-acetyl-3-(1-carboxyvinyl)-D-glucosamine => UDP-N-acetylmuramate. UDP-N-acetylmuramate + NADP+ <=> UDP-N-acetyl-3-(1-carboxyvinyl)-D-glucosamine + NADPH + H+ (R03192, EC 1.3.1.98). Catalysed by UDP-N-acetylmuramate dehydrogenase: BHD05_00745.
- D-Alanine <=> D-Alanyl-D-alanine. ATP + 2 D-Alanine <=> ADP + Orthophosphate + D-Alanyl-D-alanine (R01150, EC 6.3.2.4). Catalysed by D-alanine-D-alanine ligase: BHD05_01945.
- trans,trans-Farnesyl diphosphate => di-trans,poly-cis-Undecaprenyl diphosphate. trans,trans-Farnesyl diphosphate + 8 Isopentenyl diphosphate <=> di-trans,poly-cis-Undecaprenyl diphosphate + 8 Diphosphate (R06447, EC 2.5.1.31). Catalysed by undecaprenyl diphosphate synthase: BHD05_09425.
- di-trans,poly-cis-Undecaprenyl diphosphate => di-trans,poly-cis-Undecaprenyl phosphate. di-trans,poly-cis-Undecaprenyl diphosphate + H2O <=> di-trans,poly-cis-Undecaprenyl phosphate + Orthophosphate (R05627, EC 3.6.1.27). Catalysed by undecaprenyl-diphosphatase: BHD05_11300.

Other genes on the map:
- BHD05_14760: D-alanine--D-alanine ligase
- BHD05_01810: cell division protein FtsW [K03588; EC 2.4.99.28]
- BHD05_11590: cell division protein FtsW [K03588; EC 2.4.99.28]
- BHD05_11615: hypothetical protein [K03587; EC 3.4.16.4]
- BHD05_01815: cell division protein FtsI [K05364]
- BHD05_10820: hypothetical protein [K07258; EC 3.4.16.4]
- BHD05_01095: hypothetical protein [K07260; EC 3.4.17.14]
- BHD05_14865: hypothetical protein [K07260; EC 3.4.17.14]

Name of this pathway: Peptidoglycan biosynthesis - Marisediminicola antarctica
KEGG pathway mant00550
Class: Metabolism > Glycan biosynthesis and metabolism
